Organism: Tripterygium wilfordii
Source: MapMan bin assignment (PLAZA 5.0)

Genes assigned to this bin (2):
- TWI60G1100
- TWI75G0004

MapMan bin: RNA biosynthesis > organelle machinery > RNA polymerase activities > plastid-encoded RNA polymerase (PEP) complex > regulatory co-factor components > component TAC17
Identifier: 15.6.1.2.3.7
Parent bin: RNA biosynthesis > organelle machinery > RNA polymerase activities > plastid-encoded RNA polymerase (PEP) complex > regulatory co-factor components
